# Coenzyme metabolism > molybdenum cofactor biosynthesis

Organism: Sequoiadendron giganteum
Source: MapMan bin assignment (PLAZA 5.0)

Coenzyme metabolism > molybdenum cofactor biosynthesis > precursor Z biosynthesis (1):
SEGI_40145

Coenzyme metabolism > molybdenum cofactor biosynthesis > molybdopterin biosynthesis (3):
SEGI_06051, SEGI_13887, SEGI_15101

Coenzyme metabolism > molybdenum cofactor biosynthesis > molybdenum ion insertion (2):
SEGI_02371, SEGI_00915

Coenzyme metabolism > molybdenum cofactor biosynthesis > modification (1):
SEGI_23870

Identifier: 7.1
Parent bin: Coenzyme metabolism
Child terms with annotated genes: Coenzyme metabolism > molybdenum cofactor biosynthesis > precursor Z biosynthesis (1); Coenzyme metabolism > molybdenum cofactor biosynthesis > molybdopterin biosynthesis (3); Coenzyme metabolism > molybdenum cofactor biosynthesis > molybdenum ion insertion (2); Coenzyme metabolism > molybdenum cofactor biosynthesis > modification (1)
